1-deoxy-D-xylulose 5-phosphate biosynthesis in Bacteroides oleiciplenus YIT 12058

Class: Metabolic intermediate biosynthesis. Proteins placed by automatic annotation (unreviewed entries).

Sub-pathway: 1-deoxy-D-xylulose 5-phosphate from D-glyceraldehyde 3-phosphate and pyruvate
Step 1 of 1: 1-deoxy-D-xylulose-5-phosphate synthase (EC 2.2.1.7). Genes: dxs (HMPREF9447_04203, K9DVT5)
  D-glyceraldehyde 3-phosphate + pyruvate + H(+) = 1-deoxy-D-xylulose 5-phosphate + CO2 [RHEA:12605]
